TRNA-queuosine biosynthesis in Termitidicoccus mucosus

Class: tRNA modification. Proteins placed by automatic annotation (unreviewed entries).

Member: preQ1 synthase (EC 1.7.1.13). Genes: queF (AW736_20795, A0A178IDL1)
  7-aminomethyl-7-carbaguanine + 2 NADP(+) = 7-cyano-7-carbaguanine + 2 NADPH + 3 H(+) [RHEA:13409]
Member: tRNA-guanosine(34) preQ1 transglycosylase (EC 2.4.2.29). Genes: tgt (AW736_17620, A0A178IFN6)
  7-aminomethyl-7-carbaguanine + guanosine(34) in tRNA = 7-aminomethyl-7-carbaguanosine(34) in tRNA + guanine [RHEA:24104]
Member: S-adenosylmethionine:tRNA ribosyltransferase-isomerase (EC 2.4.99.17). Genes: queA (AW736_07085, A0A178ILH4)
  7-aminomethyl-7-carbaguanosine(34) in tRNA + S-adenosyl-L-methionine = epoxyqueuosine(34) in tRNA + adenine + L-methionine + 2 H(+) [RHEA:32155]
